Fatty acid biosynthesis in Aedoeadaptatus nemausensis

Class: Lipid metabolism. Proteins placed by automatic annotation (unreviewed entries).

Other members. Genes: acpP (PEPNEM18_00330, A0A6V6XZ98)
